# Pantothenate and CoA biosynthesis - Acetobacter senegalensis
KEGG pathway asz00770
Organism: Acetobacter senegalensis (Prokaryotes > Bacteria > Alphaproteobacteria > Acetobacter)
Projected from a reference pathway through KEGG orthologs, so not all of it need apply to this organism.
Class: Metabolism > Metabolism of cofactors and vitamins

[Coenzyme A biosynthesis, pantothenate => CoA (module M00120, complete in this genome)]
1) Pantothenate => D-4'-Phosphopantothenate. ATP + Pantothenate <=> ADP + D-4'-Phosphopantothenate (R03018, EC 2.7.1.33). Catalysed by type III pantothenate kinase: baf (ASN_3100).
2) D-4'-Phosphopantothenate => (R)-4'-Phosphopantothenoyl-L-cysteine. CTP + D-4'-Phosphopantothenate + L-Cysteine <=> CMP + Diphosphate + (R)-4'-Phosphopantothenoyl-L-cysteine (R04231, EC 6.3.2.5). Catalysed by phosphopantothenoylcysteine decarboxylase / phosphopantothenate---cysteine ligase: dfp (ASN_3612).
3) (R)-4'-Phosphopantothenoyl-L-cysteine => Pantetheine 4'-phosphate. (R)-4'-Phosphopantothenoyl-L-cysteine <=> Pantetheine 4'-phosphate + CO2 (R03269, EC 4.1.1.36). Catalysed by phosphopantothenoylcysteine decarboxylase / phosphopantothenate---cysteine ligase: dfp.
4) Pantetheine 4'-phosphate <=> Dephospho-CoA. ATP + Pantetheine 4'-phosphate <=> Diphosphate + Dephospho-CoA (R03035, EC 2.7.7.3). Catalysed by pantetheine-phosphate adenylyltransferase: coaD (ASN_1123).
5) Dephospho-CoA => CoA. ATP + Dephospho-CoA <=> ADP + CoA (R00130, EC 2.7.1.24). Catalysed by dephospho-CoA kinase: coaE (ASN_304).

[Pyrimidine degradation, uracil => beta-alanine, thymine => 3-aminoisobutanoate (module M00046, complete in this genome)]
1) Uracil <=> 5,6-Dihydrouracil. 5,6-Dihydrouracil + NAD+ <=> Uracil + NADH + H+ (R00977, EC 1.3.1.1). Catalysed by dihydropyrimidine dehydrogenase (NAD+) subunit PreT: gltD (ASN_1388); dihydropyrimidine dehydrogenase (NAD+) subunit PreA: ASN_1389.
2) 5,6-Dihydrouracil => 3-Ureidopropionate. 5,6-Dihydrouracil + H2O <=> 3-Ureidopropionate (R02269, EC 3.5.2.2). Catalysed by dihydropyrimidinase: dht (ASN_1387).
3) 3-Ureidopropionate => beta-Alanine. 3-Ureidopropionate + H2O <=> beta-Alanine + CO2 + Ammonia (R00905, EC 3.5.1.6). Catalysed by beta-ureidopropionase / N-carbamoyl-L-amino-acid hydrolase: ASN_1390, ASN_2549.
4) New starting compound: Thymine => (R)-5,6-Dihydrothymine. (R)-5,6-Dihydrothymine + NAD+ <=> Thymine + NADH + H+ (R11026, EC 1.3.1.1). Catalysed by dihydropyrimidine dehydrogenase (NAD+) subunit PreT: gltD; dihydropyrimidine dehydrogenase (NAD+) subunit PreA: ASN_1389.
5) (R)-5,6-Dihydrothymine => (R)-3-Ureidoisobutyrate. (R)-5,6-Dihydrothymine + H2O <=> (R)-3-Ureidoisobutyrate (R03055, EC 3.5.2.2). Catalysed by dihydropyrimidinase: dht.
6) (R)-3-Ureidoisobutyrate => (R)-3-Amino-2-methylpropanoate. (R)-3-Ureidoisobutyrate + H2O <=> (R)-3-Amino-2-methylpropanoate + CO2 + Ammonia (R04666, EC 3.5.1.6). Catalysed by beta-ureidopropionase / N-carbamoyl-L-amino-acid hydrolase: ASN_1390, ASN_2549.

[Pantothenate biosynthesis, valine/L-aspartate => pantothenate (module M00119, partly present)]
1) L-Valine <=> 3-Methyl-2-oxobutanoic acid. L-Valine + 2-Oxoglutarate <=> 3-Methyl-2-oxobutanoic acid + L-Glutamate (R01214, EC 2.6.1.42). Catalysed by branched-chain amino acid aminotransferase: ilvE (ASN_1058).
2) 3-Methyl-2-oxobutanoic acid => 2-Dehydropantoate. 5,10-Methylenetetrahydrofolate + 3-Methyl-2-oxobutanoic acid + H2O <=> Tetrahydrofolate + 2-Dehydropantoate (R01226, EC 2.1.2.11). Catalysed by 3-methyl-2-oxobutanoate hydroxymethyltransferase: panB (ASN_318).
3) 2-Dehydropantoate <=> (R)-Pantoate. (R)-Pantoate + NADP+ <=> 2-Dehydropantoate + NADPH + H+ (R02472, EC 1.1.1.169). Catalysed by 2-dehydropantoate 2-reductase: apbA (ASN_1341), apbA (ASN_2968).
4) New starting compound: L-Aspartate => beta-Alanine. Reaction R00489. No gene is listed for this step.
5) (R)-Pantoate + beta-Alanine => Pantothenate. ATP + (R)-Pantoate + beta-Alanine <=> AMP + Diphosphate + Pantothenate (R02473, EC 6.3.2.1). Catalysed by pantoate--beta-alanine ligase: panC (ASN_678).

[Further reactions]
- 3-Aminopropanal => beta-Alanine. 3-Aminopropanal + NAD+ + H2O <=> beta-Alanine + NADH + H+ (R00904, EC 1.2.1.3). Catalysed by aldehyde dehydrogenase (NAD+): ASN_2160.
- Pantetheine 4'-phosphate <=> Dephospho-CoA. Dephospho-CoA + H2O <=> Pantetheine 4'-phosphate + AMP (R03036, EC 3.6.1.9). Catalysed by nucleoside triphosphate diphosphatase: mazG (ASN_1931).
- CoA + Apo-[acyl-carrier protein] => Acyl-carrier protein + Adenosine 3',5'-bisphosphate. CoA + Apo-[acyl-carrier protein] <=> Adenosine 3',5'-bisphosphate + Acyl-carrier protein (R01625, EC 2.7.8.7). Catalysed by holo-[acyl-carrier protein] synthase: acpS (ASN_2851).
- Pyruvate => (S)-2-Acetolactate. (S)-2-Acetolactate + CO2 <=> 2 Pyruvate (R00226, EC 2.2.1.6). Catalysed by acetolactate synthase I/II/III large subunit: ASN_638, ASN_2110, alsS (ASN_2040); acetolactate synthase I/III small subunit: ilvH (ASN_637).
- (S)-2-Acetolactate => (R)-2,3-Dihydroxy-3-methylbutanoate. (R)-2,3-Dihydroxy-3-methylbutanoate + NADP+ <=> (S)-2-Acetolactate + NADPH + H+ (R04439, EC 1.1.1.86). Catalysed by ketol-acid reductoisomerase: ilvC (ASN_636).
- (R)-2,3-Dihydroxy-3-methylbutanoate => 3-Methyl-2-oxobutanoic acid. (R)-2,3-Dihydroxy-3-methylbutanoate <=> 3-Methyl-2-oxobutanoic acid + H2O (R04441, EC 4.2.1.9). Catalysed by dihydroxy-acid dehydratase: ilvD (ASN_1187).
- Pantetheine => Pantetheine 4'-phosphate. ATP + Pantetheine <=> ADP + Pantetheine 4'-phosphate (R02971, EC 2.7.1.33). Catalysed by type III pantothenate kinase: baf.
- N-((R)-Pantothenoyl)-L-cysteine => (R)-4'-Phosphopantothenoyl-L-cysteine. ATP + N-((R)-Pantothenoyl)-L-cysteine <=> ADP + (R)-4'-Phosphopantothenoyl-L-cysteine (R04391, EC 2.7.1.33). Catalysed by type III pantothenate kinase: baf.

[Modules complete in this genome]
- Valine/isoleucine biosynthesis, pyruvate => valine / 2-oxobutanoate => isoleucine (M00019)
- Pyrimidine degradation, uracil => beta-alanine, thymine => 3-aminoisobutanoate (M00046)
- Coenzyme A biosynthesis, pantothenate => CoA (M00120)
